MapMan bin: Protein homeostasis > protein quality control > ER Quality Control (ERQC) machinery > calnexin/calreticulin chaperone system > alpha-1,2 exomannosidase (MNL)
Species: Glycine max
Database: MapMan bin assignment (MapMan store resource 533)
Identifier: 19.1.1.1.4
Parent bin: Protein homeostasis > protein quality control > ER Quality Control (ERQC) machinery > calnexin/calreticulin chaperone system

Genes assigned to this bin (2):
- LOC100793674 (alpha-mannosidase I MNS5)
- LOC100785235 (alpha-mannosidase I MNS4)
